DUMP biosynthesis in Sediminicola luteus

Class: Pyrimidine metabolism. Proteins placed by automatic annotation (unreviewed entries).

Sub-pathway: dUMP from dCTP (dUTP route)
Step 2 of 2: dUTP diphosphatase (EC 3.6.1.23). Genes: dut (B7P33_03580, A0A2A4GCP9)
  dUTP + H2O = dUMP + diphosphate + H(+) [RHEA:10248]
